D-ribose degradation in Henningerozyma blattae CBS 6284

Class: Carbohydrate metabolism. Proteins placed by automatic annotation (unreviewed entries).

Sub-pathway: D-ribose 5-phosphate from beta-D-ribopyranose
Step 2 of 2: ribokinase (EC 2.7.1.15). Genes: TBLA0J00610 (TBLA_0J00610, I2H9K9)
  D-ribose + ATP = D-ribose 5-phosphate + ADP + H(+) [RHEA:13697]
